Carbon fixation pathways in prokaryotes - Streptococcus macedonicus
KEGG pathway smn00720
Organism: Streptococcus macedonicus (Prokaryotes > Bacteria > Bacilli > Streptococcus)
Genes are placed on KEGG's reference pathway by orthology. The organism may not use every step.
Class: Metabolism > Energy metabolism

[Phosphate acetyltransferase-acetate kinase pathway, acetyl-CoA => acetate (module M00579, complete in this genome)]
(1) Acetyl-CoA <=> Acetyl phosphate. Acetyl-CoA + Orthophosphate <=> CoA + Acetyl phosphate (R00230, EC 2.3.1.8). Catalysed by phosphate acetyltransferase: pta (SMA_0942).
(2) Acetyl phosphate <=> Acetate. ATP + Acetate <=> ADP + Acetyl phosphate (R00315, EC 2.7.2.1). Catalysed by acetate kinase: ackA (SMA_0100).

[Further reactions]
* Acetyl-CoA => Malonyl-CoA. ATP + Acetyl-CoA + HCO3- <=> ADP + Orthophosphate + Malonyl-CoA (R00742, EC 6.4.1.2). Catalysed by acetyl-CoA carboxylase, biotin carboxylase subunit: accC (SMA_0371); acetyl-CoA carboxylase carboxyl transferase subunit alpha: accA (SMA_0373); acetyl-CoA carboxylase carboxyl transferase subunit beta: accD (SMA_0372); acetyl-CoA carboxylase biotin carboxyl carrier protein: accB (SMA_0369).
* Phosphoenolpyruvate => Oxaloacetate. Orthophosphate + Oxaloacetate <=> H2O + Phosphoenolpyruvate + CO2 (R00345, EC 4.1.1.31). Catalysed by phosphoenolpyruvate carboxylase: ppc (SMA_1525).
* 2-Oxoglutarate => Isocitrate. Isocitrate + NADP+ <=> 2-Oxoglutarate + CO2 + NADPH + H+ (R00267, EC 1.1.1.42). Catalysed by isocitrate dehydrogenase: icd (SMA_0653).
* Isocitrate => cis-Aconitate. Isocitrate <=> cis-Aconitate + H2O (R01900, EC 4.2.1.3). Catalysed by aconitate hydratase A / 2-methylisocitrate dehydratase: acn (SMA_0651).
* cis-Aconitate => Citrate. Citrate <=> cis-Aconitate + H2O (R01325, EC 4.2.1.3). Catalysed by aconitate hydratase A / 2-methylisocitrate dehydratase: acn.
* Formate + Tetrahydrofolate => 10-Formyltetrahydrofolate. Tetrahydrofolate + Formate + ATP <=> ADP + Orthophosphate + 10-Formyltetrahydrofolate (R00943, EC 6.3.4.3). Catalysed by formate--tetrahydrofolate ligase: fhs (SMA_1035).
* 10-Formyltetrahydrofolate => 5,10-Methenyltetrahydrofolate. 5,10-Methenyltetrahydrofolate + H2O <=> 10-Formyltetrahydrofolate + H+ (R01655, EC 3.5.4.9). Catalysed by methylenetetrahydrofolate dehydrogenase (NADP+) / methenyltetrahydrofolate cyclohydrolase: folD (SMA_0581).
* 5,10-Methenyltetrahydrofolate => 5,10-Methylenetetrahydrofolate. 5,10-Methylenetetrahydrofolate + NADP+ <=> 5,10-Methenyltetrahydrofolate + NADPH (R01220, EC 1.5.1.5). Catalysed by methylenetetrahydrofolate dehydrogenase (NADP+) / methenyltetrahydrofolate cyclohydrolase: folD.

[Modules complete in this genome]
* Phosphate acetyltransferase-acetate kinase pathway, acetyl-CoA => acetate (M00579)
